A KEGG organism pathway
Organism: Aureliella helgolandensis (Prokaryotes > Bacteria > Planctomycetota > Aureliella)
Derived from the reference map by orthology, which does not show that the pathway is active here.

Reactions
* Propanoyl-CoA <=> Propenoyl-CoA. Electron-transferring flavoprotein + Propanoyl-CoA <=> Reduced electron-transferring flavoprotein + Propenoyl-CoA (R04432, EC 1.3.8.1). Catalysed by butyryl-CoA dehydrogenase: soxC (Q31a_26380).
* Propanoyl-CoA <=> Propionyladenylate. Propionyladenylate + CoA <=> AMP + Propanoyl-CoA (R00926, EC 6.2.1.1). Catalysed by acetyl-CoA synthetase: acsA (Q31a_04580).
* Propionyladenylate <=> Propanoate. ATP + Propanoate <=> Diphosphate + Propionyladenylate (R01354, EC 6.2.1.1). Catalysed by acetyl-CoA synthetase: acsA.
* Propanoyl phosphate <=> Propanoyl-CoA. Propanoyl-CoA + Orthophosphate <=> Propanoyl phosphate + CoA (R00921, EC 2.3.1.8). Catalysed by putative phosphotransacetylase: pduL (Q31a_02690).
* Enzyme N6-(dihydrolipoyl)lysine => Enzyme N6-(lipoyl)lysine. Enzyme N6-(dihydrolipoyl)lysine + NAD+ <=> Enzyme N6-(lipoyl)lysine + NADH + H+ (R07618, EC 1.8.1.4). Catalysed by dihydrolipoyl dehydrogenase: Q31a_09340, lpdA (Q31a_58170).
* Propanoate <=> Propanoyl phosphate. ATP + Propanoate <=> ADP + Propanoyl phosphate (R01353, EC 2.7.2.1, 2.7.2.15). Catalysed by acetate kinase: ackA (Q31a_02660); propionate kinase: pduW (Q31a_48310).
* Propenoyl-CoA => Propanoyl-CoA. Propanoyl-CoA + NADP+ <=> Propenoyl-CoA + NADPH + H+ (R00919, EC 1.3.1.-). Catalysed by acrylyl-CoA reductase (NADPH): acuI_1 (Q31a_35110), acuI_2 (Q31a_55880).
* beta-Alanine <=> 3-Oxopropanoate. beta-Alanine + 2-Oxoglutarate <=> 3-Oxopropanoate + L-Glutamate (R00908, EC 2.6.1.19). Catalysed by 4-aminobutyrate aminotransferase / (S)-3-amino-2-methylpropionate transaminase / 5-aminovalerate transaminase: davT (Q31a_49340).
* Acetyl-CoA => Malonyl-CoA. ATP + Acetyl-CoA + HCO3- <=> ADP + Orthophosphate + Malonyl-CoA (R00742, EC 6.4.1.2). Catalysed by acetyl-CoA carboxylase, biotin carboxylase subunit: accC (Q31a_12530); acetyl-CoA carboxylase carboxyl transferase subunit alpha: accA (Q31a_56770); acetyl-CoA carboxylase carboxyl transferase subunit beta: accD (Q31a_22300); acetyl-CoA carboxylase biotin carboxyl carrier protein: accB (Q31a_12540).
* Succinate <=> Succinyl-CoA. ATP + Succinate + CoA <=> ADP + Orthophosphate + Succinyl-CoA (R00405, EC 6.2.1.5). Catalysed by succinyl-CoA synthetase alpha subunit: sucD_2 (Q31a_54380); succinyl-CoA synthetase beta subunit: sucC (Q31a_54370).
* 2-Hydroxybutanoic acid <=> 2-Oxobutanoate. 2-Hydroxybutanoic acid + NAD+ <=> 2-Oxobutanoate + NADH + H+ (R01000, EC 1.1.1.27). Catalysed by L-lactate dehydrogenase: ldh (Q31a_02590).

The pathway described above: Propanoate metabolism - Aureliella helgolandensis
KEGG pathway ahel00640
Class: Metabolism > Carbohydrate metabolism
